MapMan bin: Lipid metabolism > fatty acid metabolism > citrate shuttle > ATP-dependent citrate lyase heterodimer
Species: Lotus japonicus
Database: MapMan bin assignment (MapMan store resource 543)
Identifier: 5.1.1.2
Parent bin: Lipid metabolism > fatty acid metabolism > citrate shuttle
Child terms with annotated genes: Lipid metabolism > fatty acid metabolism > citrate shuttle > ATP-dependent citrate lyase heterodimer > alpha chain (3); Lipid metabolism > fatty acid metabolism > citrate shuttle > ATP-dependent citrate lyase heterodimer > beta chain (2)

Lipid metabolism > fatty acid metabolism > citrate shuttle > ATP-dependent citrate lyase heterodimer > alpha chain (3):
lotjagi1g1v0750300, lotjagi2g1v0322000, lotjagi3g1v0130800

Lipid metabolism > fatty acid metabolism > citrate shuttle > ATP-dependent citrate lyase heterodimer > beta chain (2):
lotjagi4g1v0331500, lotjagi6g1v0258800
